Organism: Desulforamulus profundi. Proteins placed by automatic annotation (unreviewed entries).

Sub-pathway: malonyl-CoA from acetyl-CoA
Step 1 of 1: acetyl-CoA carboxytransferase (EC 2.1.3.15). Genes: accD (P378_05670, A0A2C6L3B7), accA (P378_05665, A0A2C6LK93)
  N(6)-carboxybiotinyl-L-lysyl-[protein] + acetyl-CoA = N(6)-biotinyl-L-lysyl-[protein] + malonyl-CoA [RHEA:54728]

Pathway: malonyl-CoA biosynthesis (lipid metabolism) in Desulforamulus profundi.
